AGORA2 Aeromonas veronii TH0426: Tryptophan metabolism
Organism: Aeromonas veronii TH0426
10 reactions and 10 genes.

1. Acetyl Coenzyme A C-Acetyltransferase (ACACT1r), EC 2.3.1.9
   2 Acetyl-CoA ⇌ Acetoacetyl-CoA + CoA  (cytosol)
   Genes: (Aeromonas_veronii_TH0426__.RAST.CDS.172 or Aeromonas_veronii_TH0426__.RAST.CDS.2023 or Aeromonas_veronii_TH0426__.RAST.CDS.2010) or (Aeromonas_veronii_TH0426__.RAST.CDS.2023 or Aeromonas_veronii_TH0426__.RAST.CDS.2010 or Aeromonas_veronii_TH0426__.RAST.CDS.172)

2. anthranilate synthase (ANS), EC 4.1.3.27
   chorismate + L-glutamine → anthranilate + L-glutamate + H+ + Pyruvate  (cytosol)
   Genes: Aeromonas_veronii_TH0426__.RAST.CDS.3471 and Aeromonas_veronii_TH0426__.RAST.CDS.3470

3. anthranilate phosphoribosyltransferase (ANPRT), EC 2.4.2.18
   anthranilate + 5-Phospho-alpha-D-ribose 1-diphosphate → Diphosphate + N-(5-Phospho-D-ribosyl)anthranilate  (cytosol)
   Genes: Aeromonas_veronii_TH0426__.RAST.CDS.3472

4. phosphoribosylanthranilate isomerase (PRAI), EC 5.3.1.24
   N-(5-Phospho-D-ribosyl)anthranilate ⇌ 1-(2-Carboxyphenylamino)-1-deoxy-D-ribulose 5-phosphate  (cytosol)
   Genes: Aeromonas_veronii_TH0426__.RAST.CDS.3473

5. indole-3-glycerol-phosphate synthase (IGPS), EC 4.1.1.48
   1-(2-Carboxyphenylamino)-1-deoxy-D-ribulose 5-phosphate + H+ → C-(3-Indolyl)-glycerol 3-phosphate + CO2 + H2O  (cytosol)
   Genes: Aeromonas_veronii_TH0426__.RAST.CDS.3473

6. tryptophan synthase (indoleglycerol phosphate) (TRPS1), EC 4.2.1.20
   C-(3-Indolyl)-glycerol 3-phosphate + L-serine → Glyceraldehyde 3-phosphate + H2O + L-tryptophan  (cytosol)
   Genes: Aeromonas_veronii_TH0426__.RAST.CDS.3474 and Aeromonas_veronii_TH0426__.RAST.CDS.3475

7. (1S,2R)-1-C-(indol-3-yl)glycerol 3-phosphate (TRPS3r), EC 4.2.1.20
   C-(3-Indolyl)-glycerol 3-phosphate ⇌ Glyceraldehyde 3-phosphate + Indole  (cytosol)
   Genes: Aeromonas_veronii_TH0426__.RAST.CDS.3474 and Aeromonas_veronii_TH0426__.RAST.CDS.3475

8. tryptophan synthase (indole) (TRPS2), EC 4.2.1.122, 4.2.1.20
   Indole + L-serine → H2O + L-tryptophan  (cytosol)
   Genes: Aeromonas_veronii_TH0426__.RAST.CDS.3475 and Aeromonas_veronii_TH0426__.RAST.CDS.3474

9. Tryptophanase (L-tryptophan) irreversible (TRPAS2i)
   H2O + L-tryptophan → Indole + Ammonium + Pyruvate  (cytosol)
   Genes: Aeromonas_veronii_TH0426__.RAST.CDS.2049

10. anthranilate synthase 2 (ANS2), EC 4.1.3.27
   chorismate + Ammonium → anthranilate + H2O + H+ + Pyruvate  (cytosol)
   Genes: Aeromonas_veronii_TH0426__.RAST.CDS.3471 and Aeromonas_veronii_TH0426__.RAST.CDS.3470

Genes: Aeromonas_veronii_TH0426__.RAST.CDS.172, Aeromonas_veronii_TH0426__.RAST.CDS.2023, Aeromonas_veronii_TH0426__.RAST.CDS.2010, Aeromonas_veronii_TH0426__.RAST.CDS.3472, Aeromonas_veronii_TH0426__.RAST.CDS.3471, Aeromonas_veronii_TH0426__.RAST.CDS.3470, Aeromonas_veronii_TH0426__.RAST.CDS.3473, Aeromonas_veronii_TH0426__.RAST.CDS.2049, Aeromonas_veronii_TH0426__.RAST.CDS.3474, Aeromonas_veronii_TH0426__.RAST.CDS.3475